Organism: Mus musculus (translated from human by orthology)
Evidence: text mining, prediction, high-throughput screens or automatic expansion of pathway diagrams; not curated as such by hand

Text-mined or predicted regulation:
1. Transcription factors without a cited paper, each regulates transcription of [this gene product]: Gabpa [ENCODE-proximal]; Zbtb11 [ReMap, DoRothEA confidence D]

Target: Unc50
Identifier: Q9CQ61
Protein name: Protein unc-50 homolog